16bestgem Desmarestia herbacea MALE: NAD salvage pathway II (PNC IV cycle)
Organism: Desmarestia herbacea
3 reactions and 3 genes.

1. nicotinate-nucleotide adenylyltransferase
   β-nicotinate D-ribonucleotide + ATP + H+ → nicotinate adenine dinucleotide + diphosphate  (cytosol)
   Genes: (D_herbacea_M_contig82_15181_1) or (D_herbacea_M_contig97_16103_1)

2. Deamido-NAD+:L-glutamine amido-ligase (AMP-forming)
   ATP + nicotinate adenine dinucleotide + L-glutamine + H2O → H+ + L-glutamate + AMP + diphosphate + NAD+  (cytosol)
   Genes: D_herbacea_M_contig290_7879_1

3. NAD+ synthase
   ammonium + ATP + nicotinate adenine dinucleotide → H+ + AMP + diphosphate + NAD+  (cytosol)
   Genes: D_herbacea_M_contig290_7879_1

Genes: D_herbacea_M_contig290_7879_1, D_herbacea_M_contig82_15181_1, D_herbacea_M_contig97_16103_1